Secondary bile acid biosynthesis - Burkholderia lata
KEGG pathway bur00121
Organism: Burkholderia lata (Prokaryotes > Bacteria > Betaproteobacteria > Burkholderia)
Genes are placed on KEGG's reference pathway by orthology. The organism may not use every step.
Class: Metabolism > Lipid metabolism

The secondary bile acids are derived from the primary bile acids by the enzymatic action of intestinal bacteria through the process of deconjugation and dehydroxylation. The secondary bile acids in humans include deoxycholic acid and lithocholic acid, formed from the 7alpha-dehydroxylation of cholic acid and chenodeoxycholic acid, respectively.

Genes
- Bcep18194_B0916: penicillin amidase, Cysteine peptidase, MEROPS family C59 [K01442; EC 3.5.1.24]
